D-glycero-D-manno-heptose 7-phosphate biosynthesis in Labilibaculum filiforme

Class: Carbohydrate biosynthesis. Proteins placed by automatic annotation (unreviewed entries).

Sub-pathway: D-glycero-alpha-D-manno-heptose 7-phosphate and D-glycero-beta-D-manno-heptose 7-phosphate from sedoheptulose 7-phosphate
Step 1 of 1: D-sedoheptulose-7-phosphate isomerase (EC 5.3.1.28). Genes: gmhA (BZG02_12760, A0A2N3HX05)
  2 D-sedoheptulose 7-phosphate = D-glycero-alpha-D-manno-heptose 7-phosphate + D-glycero-beta-D-manno-heptose 7-phosphate [RHEA:27489]
